Pathway: One carbon pool by folate - Polaromonas naphthalenivorans
KEGG pathway pna00670
Organism: Polaromonas naphthalenivorans (Prokaryotes > Bacteria > Betaproteobacteria > Polaromonas)
Projected from a reference pathway through KEGG orthologs, so not all of it need apply to this organism.
Class: Metabolism > Metabolism of cofactors and vitamins

C1-unit interconversion, prokaryotes (module M00140, partly present):
1) Tetrahydrofolate <=> 5,10-Methylenetetrahydrofolate. 5,10-Methylenetetrahydrofolate + Glycine + H2O <=> Tetrahydrofolate + L-Serine (R00945, EC 2.1.2.1). Catalysed by glycine hydroxymethyltransferase: Pnap_2907.
2) 5,10-Methylenetetrahydrofolate <=> 5,10-Methenyltetrahydrofolate. 5,10-Methylenetetrahydrofolate + NADP+ <=> 5,10-Methenyltetrahydrofolate + NADPH (R01220, EC 1.5.1.5). Catalysed by methylenetetrahydrofolate dehydrogenase (NADP+) / methenyltetrahydrofolate cyclohydrolase: Pnap_1778.
3) 5,10-Methenyltetrahydrofolate <=> 10-Formyltetrahydrofolate. 5,10-Methenyltetrahydrofolate + H2O <=> 10-Formyltetrahydrofolate + H+ (R01655, EC 3.5.4.9). Catalysed by methylenetetrahydrofolate dehydrogenase (NADP+) / methenyltetrahydrofolate cyclohydrolase: Pnap_1778.
4) 10-Formyltetrahydrofolate <=> Tetrahydrofolate. Reaction R00943. No gene is listed for this step.

Methionine degradation (module M00035, partly present):
1) L-Methionine => S-Adenosyl-L-methionine. Orthophosphate + Diphosphate + S-Adenosyl-L-methionine <=> ATP + L-Methionine + H2O (R00177, EC 2.5.1.6). Catalysed by S-adenosylmethionine synthetase: Pnap_0660.
2) S-Adenosyl-L-methionine => S-Adenosyl-L-homocysteine. S-Adenosyl-L-methionine + DNA cytosine <=> S-Adenosyl-L-homocysteine + 5-Methylcytosine in DNA (R04858, EC 2.1.1.37). Catalysed by DNA (cytosine-5)-methyltransferase 1: Pnap_4973.
3) S-Adenosyl-L-homocysteine => L-Homocysteine. S-Adenosyl-L-homocysteine + H2O <=> Adenosine + L-Homocysteine (R00192, EC 3.13.2.1). Catalysed by adenosylhomocysteinase: Pnap_0489.
4) L-Serine + L-Homocysteine => L-Cystathionine. Reaction R01290. No gene is listed for this step.

Further reactions:
  5-Methyltetrahydrofolate <=> Tetrahydrofolate. 5-Methyltetrahydrofolate + L-Homocysteine <=> Tetrahydrofolate + L-Methionine (R00946, EC 2.1.1.13). Catalysed by 5-methyltetrahydrofolate--homocysteine methyltransferase: Pnap_0115, Pnap_0117.
  Tetrahydrofolate <=> 5,10-Methylenetetrahydrofolate. [Protein]-S8-aminomethyldihydrolipoyllysine + Tetrahydrofolate <=> Dihydrolipoylprotein + 5,10-Methylenetetrahydrofolate + Ammonia (R04125, EC 2.1.2.10). Catalysed by glycine cleavage system T protein (aminomethyltransferase): Pnap_2683.
  5,10-Methylenetetrahydrofolate <=> Dihydrofolate. dUMP + 5,10-Methylenetetrahydrofolate <=> Dihydrofolate + dTMP (R02101, EC 2.1.1.45). Catalysed by thymidylate synthase: Pnap_2772.
  Dihydrofolate <=> Tetrahydrofolate. Tetrahydrofolate + NAD+ <=> Dihydrofolate + NADH + H+ (R00936, EC 1.5.1.3). Catalysed by dihydrofolate reductase: Pnap_2773.
  Dihydrofolate <=> Tetrahydrofolate. Tetrahydrofolate + NADP+ <=> Dihydrofolate + NADPH + H+ (R00939, EC 1.5.1.3). Catalysed by dihydrofolate reductase: Pnap_2773.
  5,10-Methylenetetrahydrofolate => 5-Methyltetrahydrofolate. 5-Methyltetrahydrofolate + NAD+ <=> 5,10-Methylenetetrahydrofolate + NADH + H+ (R07168, EC 1.5.1.54). Catalysed by methylenetetrahydrofolate reductase (NADH): Pnap_0491.
  5,10-Methenyltetrahydrofolate => Folinic acid. Folinic acid <=> 5,10-Methenyltetrahydrofolate + H2O (R02300, EC 2.1.2.10). Catalysed by glycine cleavage system T protein (aminomethyltransferase): Pnap_2683.
  Folinic acid => 5,10-Methenyltetrahydrofolate. ATP + Folinic acid + H+ <=> ADP + Orthophosphate + 5,10-Methenyltetrahydrofolate (R02301, EC 6.3.3.2). Catalysed by 5-formyltetrahydrofolate cyclo-ligase: Pnap_0528.
  5,10-Methenyltetrahydrofolate => Tetrahydrofolate. 5'-Phosphoribosylglycinamide + 5,10-Methenyltetrahydrofolate + H2O <=> 5'-Phosphoribosyl-N-formylglycinamide + Tetrahydrofolate (R04326, EC 2.1.2.2). Catalysed by phosphoribosylglycinamide formyltransferase 1: Pnap_3222.
  10-Formyltetrahydrofolate => Tetrahydrofolate. 10-Formyltetrahydrofolate + H2O <=> Formate + Tetrahydrofolate (R00944, EC 3.5.1.10). Catalysed by formyltetrahydrofolate deformylase: Pnap_0297.
  10-Formyltetrahydrofolate <=> Tetrahydrofolate. 10-Formyltetrahydrofolate + 5'-Phosphoribosylglycinamide <=> Tetrahydrofolate + 5'-Phosphoribosyl-N-formylglycinamide (R04325, EC 2.1.2.2). Catalysed by phosphoribosylglycinamide formyltransferase 1: Pnap_3222.
  10-Formyltetrahydrofolate <=> Tetrahydrofolate. 10-Formyltetrahydrofolate + 1-(5'-Phosphoribosyl)-5-amino-4-imidazolecarboxamide <=> Tetrahydrofolate + 1-(5'-Phosphoribosyl)-5-formamido-4-imidazolecarboxamide (R04560, EC 2.1.2.3). Catalysed by phosphoribosylaminoimidazolecarboxamide formyltransferase / IMP cyclohydrolase: Pnap_3358.
  Folate => Tetrahydrofolate. Tetrahydrofolate + 2 NAD+ <=> Folate + 2 NADH + 2 H+ (R00937, EC 1.5.1.3). Catalysed by dihydrofolate reductase: Pnap_2773.
  Folate => Tetrahydrofolate. Tetrahydrofolate + 2 NADP+ <=> Folate + 2 NADPH + 2 H+ (R00940, EC 1.5.1.3). Catalysed by dihydrofolate reductase: Pnap_2773.
  Folate <=> Dihydrofolate. Dihydrofolate + NAD+ <=> Folate + NADH + H+ (R02235, EC 1.5.1.3). Catalysed by dihydrofolate reductase: Pnap_2773.
  Folate <=> Dihydrofolate. Dihydrofolate + NADP+ <=> Folate + NADPH + H+ (R02236, EC 1.5.1.3). Catalysed by dihydrofolate reductase: Pnap_2773.

Other genes on the map:
  Pnap_2685: glycine dehydrogenase [K00281; EC 1.4.4.2]
  Pnap_1784: dihydrolipoamide dehydrogenase [K00382; EC 1.8.1.4]
  Pnap_1858: dihydrolipoamide dehydrogenase [K00382; EC 1.8.1.4]
  Pnap_2684: glycine cleavage system H protein [K02437]

Modules complete in this genome:
  Tetrahydrofolate biosynthesis, GTP => THF (M00126)
  Glycine cleavage system (M00621)
